Gluconeogenesis in Algoriphagus aquaeductus

Class: Carbohydrate biosynthesis. Proteins placed by automatic annotation (unreviewed entries).

Member: pyruvate, water dikinase (EC 2.7.9.2). Genes: CLV31_104184 (A0A326S3V9)
  pyruvate + ATP + H2O = phosphoenolpyruvate + AMP + phosphate + 2 H(+) [RHEA:11364]
Member: glucose-6-phosphate isomerase (EC 5.3.1.9). Genes: pgi (CLV31_11515, A0A326RKP0)
  alpha-D-glucose 6-phosphate = beta-D-fructose 6-phosphate [RHEA:11816]
Member: triose-phosphate isomerase (EC 5.3.1.1). Genes: tpiA (CLV31_102362, A0A326RXV9)
  D-glyceraldehyde 3-phosphate = dihydroxyacetone phosphate [RHEA:18585]
Member: phosphoenolpyruvate carboxykinase (ATP) (EC 4.1.1.49). Genes: pckA (CLV31_107159, A0A326RT23)
  oxaloacetate + ATP = phosphoenolpyruvate + ADP + CO2 [RHEA:18617]
